Regulon: LOC103318637 targets
Species: Prunus mume
Database: PlantRegMap
Method: promoter scan with the factor's binding motif, no further support

Genes with the motif in their promoter (718):
LOC103328493 LOC103339617 LOC103326837 LOC103330397 LOC103343494 LOC103324284 LOC103335716 LOC103335492 LOC103332475 LOC103333234 LOC103342262 LOC103338482 LOC103335295 LOC103340271 LOC103329275 LOC103342239 LOC103332089 LOC103320946 LOC103339883 LOC103344648 LOC103323158 LOC103343867 LOC103334206 LOC103338805 LOC103321165
LOC103332625 LOC103336847 LOC103326784 LOC103321432 LOC103342099 LOC103338094 LOC103335010 LOC103328768 LOC103318776 LOC103339162 LOC103344560 LOC103328978 LOC103324916 LOC103334037 LOC103318751 LOC103336576 LOC103320589 LOC103327980 LOC103342816 LOC103327433 LOC103329731 LOC103332072 LOC103341762 LOC103320336 LOC103325883
LOC103326942 LOC103320949 LOC107881611 LOC103321768 LOC103333990 LOC103344056 LOC103337167 LOC103325220 LOC103337856 LOC103335641 LOC103336270 LOC103333627 LOC107881428 LOC103323701 LOC103343858 LOC103322855 LOC103331218 LOC103339029 LOC103325855 LOC103344714 LOC103341973 LOC103339789 LOC103328021 LOC103339726 LOC103319827
LOC103335692 LOC107881190 LOC103336866 LOC103343626 LOC103331251 LOC103321255 LOC103318933 LOC103337333 LOC103338275 LOC103336984 LOC103338640 LOC103337002 LOC103333819 LOC103329440 LOC103336374 LOC103329526 LOC103330036 LOC103344632 LOC103324264 LOC103327807 LOC103325401 LOC103324743 LOC103327269 LOC103340166 LOC103324539
LOC103321654 LOC103333714 LOC103340784 LOC103337069 LOC103333731 LOC103336116 LOC103343140 LOC103330817 LOC103327434 LOC103328847 LOC103318548 LOC103322315 LOC103334006 LOC103321188 LOC103330114 LOC103344392 LOC103329436 LOC103334884 LOC103323999 LOC103340207 LOC103331330 LOC103338190 LOC103336317 LOC103330646 LOC103329373
LOC103344116 LOC103319795 LOC103333466 LOC103342815 LOC103333573 LOC103326145 TRNAK-CUU LOC103327651 LOC103337083 LOC103333317 LOC103335357 LOC103333021 LOC103342885 LOC103322602 LOC107881006 LOC103336298 LOC103318752 LOC103344590 LOC103342612 LOC103341746 LOC103330289 LOC103327381 LOC103319350 LOC103333923 LOC103321601
LOC103323267 LOC103327275 LOC103322063 LOC103336575 LOC103340417 LOC103324300 LOC103329780 LOC103322188 LOC103330474 LOC103343997 LOC103337378 LOC103341319 LOC103325197 LOC103328824 LOC103319448 LOC107880514 LOC103329386 LOC103342951 LOC103319390 LOC103341764 LOC103337379 LOC103330172 LOC107881796 LOC103332883 LOC103321697
LOC103336642 LOC103336574 LOC103341535 LOC103320957 LOC103330841 LOC103333214 LOC103338253 LOC103323208 LOC103334156 LOC103337236 LOC103341844 LOC107880513 LOC103325188 LOC103343592 LOC103322518 LOC103325676 LOC103322416 LOC103323120 LOC103339773 LOC103330318 LOC103328875 LOC103322175 LOC103319732 LOC103335274 LOC103324542
LOC103339188 LOC103322116 LOC103334819 LOC103322158 LOC103339064 LOC107880305 LOC103323114 LOC103343487 LOC103319716 LOC103335131 LOC107881944 LOC107880504 LOC103320427 LOC103335661 LOC103340617 LOC103319619 LOC103343747 LOC103329736 LOC103320833 LOC103342463 LOC103339533 LOC103320230 LOC103326841 LOC103332792 LOC103339521
LOC103342669 LOC103329408 LOC103332574 LOC103332200 LOC103341711 LOC103341726 LOC103333673 LOC103329592 LOC103332721 LOC103320429 LOC107880897 LOC103332184 LOC103335465 LOC103319717 LOC103337163 LOC103339185 LOC103332033 LOC103337140 LOC103336919 LOC103334115 LOC103334227 LOC103322049 LOC103329131 LOC103332955 LOC103321543
LOC103323476 LOC103332741 LOC103326279 LOC103323453 LOC103324856 LOC107880796 LOC103342252 LOC103335460 LOC103332558 LOC103341542 LOC103338424 LOC103321403 LOC103322055 LOC103331234 LOC103342236 LOC103338940 LOC103335142 LOC103322369 LOC103337858 LOC103320936 LOC103343674 LOC103338433 LOC103329044 LOC103320172 LOC103330759
LOC103335837 LOC103322585 LOC103334136 LOC103319973 LOC103339917 LOC103324484 LOC103342570 LOC103322624 LOC103322141 LOC103319226 LOC103342326 LOC103319566 LOC103335938 LOC103320844 LOC103336389 LOC103339420 LOC103330954 LOC103337637 LOC103333722 LOC103340063 LOC103344610 LOC103331175 LOC103341963 LOC103342651 LOC103338192
LOC103344009 LOC103337008 LOC103332055 LOC103333976 LOC103335523 LOC103335198 LOC103334150 LOC103331696 LOC103333517 LOC103329384 LOC103335089 LOC103328079 LOC103321822 LOC103328685 LOC103340724 LOC103332872 LOC103333235 LOC103324895 LOC103323323 LOC103332326 LOC103323250 LOC103320754 LOC103324060 LOC103322516 LOC103341581
LOC107880757 LOC103323269 LOC103323691 LOC103332481 LOC103338056 LOC103326246 LOC103339894 LOC107881250 LOC107880083 LOC103340841 LOC103322879 LOC103339476 LOC103330381 LOC103333482 LOC103332397 LOC107880955 LOC103333930 LOC103334970 LOC103329697 LOC103321662 LOC103330577 LOC103340581 LOC103322660 LOC103324685 LOC103339526
LOC103344251 LOC103334041 LOC103335461 LOC107881758 LOC103338106 LOC103330020 LOC103333650 LOC103336928 LOC103331248 LOC107881621 LOC103332615 LOC103320509 LOC103335880 LOC103323342 LOC103329430 LOC103327971 LOC103332323 LOC103334768 LOC103318670 LOC103320219 LOC103339587 LOC107880561 LOC103329660 LOC103323812 LOC103333571
LOC103341258 LOC103323297 LOC103318531 LOC103342664 LOC103333246 LOC103337021 LOC103325281 LOC103333631 LOC103319061 LOC103324592 LOC103329738 LOC103331998 LOC103319354 LOC103334711 LOC103326931 LOC103342007 LOC103323279 LOC103332524 LOC103320575 LOC103343099 LOC103339294 LOC103335045 LOC103329521 LOC103334503 LOC107881490
LOC103325816 LOC103322698 LOC103332923 LOC103334998 LOC103320431 TRNAH-GUG LOC103335823 LOC103320870 LOC103342419 LOC103336560 LOC103333484 LOC103330262 LOC103328759 LOC103336397 LOC103339573 LOC103331126 LOC103326575 LOC103326283 LOC103321148 LOC103337674 LOC103335094 LOC103342630 LOC103333568 LOC103327274 LOC103341962
LOC103323303 LOC103322187 LOC103327928 LOC103339380 LOC103334496 LOC103321615 LOC103337214 LOC103328164 LOC103328216 LOC103320011 LOC103340916 LOC103332145 LOC103337707 LOC103344498 LOC103328049 LOC107881009 LOC103320402 LOC103344426 LOC103337700 LOC103333718 LOC103335884 LOC103342049 LOC103339885 LOC103320535 LOC103319944
LOC103333768 LOC103323289 LOC103329854 LOC103332290 LOC103330370 LOC103341992 LOC103340986 LOC103324253 LOC103321741 LOC103343788 LOC103321152 LOC103320249 LOC103344349 LOC103332870 LOC103328414 LOC103334397 LOC103337742 LOC103341233 LOC103320826 LOC103342717 LOC103333232 LOC103320107 LOC103320454 LOC103332250 LOC103333879
LOC103334112 LOC103330772 LOC103337071 LOC107881894 LOC103340988 LOC103335004 LOC103339130 LOC103324422 LOC103329268 LOC103342924 LOC103333541 LOC103320672 LOC103342877 LOC103327257 LOC103325948 LOC103337849 LOC107881971 LOC103320448 LOC103333804 LOC103320453 LOC103322362 LOC103336641 LOC103343634 LOC103332029 LOC103323662
LOC103327979 LOC103335294 LOC103325442 LOC103336409 LOC107880954 LOC103341025 LOC103342431 LOC103326876 LOC103326130 LOC103325230 LOC103329708 LOC103333922 LOC103323902 LOC103333202 LOC103318990 LOC103326930 LOC103331021 LOC103319537 LOC107881744 LOC103334154 LOC103323100 LOC103325947 LOC103335408 LOC103332669 LOC103333515
LOC107881489 LOC103341956 LOC103334512 LOC103340220 LOC103339425 LOC103336089 LOC103322466 LOC103337754 LOC103320377 LOC103339747 LOC103339511 LOC103340041 LOC103319759 LOC103320325 LOC103339312 LOC103321914 LOC103327929 LOC103342802 LOC103336827 LOC103336031 LOC103337408 LOC103335104 LOC103339820 LOC103327431 LOC107881135
LOC103333870 LOC103329017 LOC103331658 LOC103326732 LOC103344611 LOC103330165 LOC103336657 LOC103329516 LOC103328989 LOC103328657 TRNAA-AGC LOC103327179 LOC103341198 LOC103340558 LOC103319340 LOC103318540 LOC103320534 LOC103333248 LOC103335758 LOC103326969 LOC103340183 LOC103333079 LOC103338948 LOC103342512 LOC103341112
LOC103318911 LOC103333667 LOC103329832 LOC103328655 LOC103328939 LOC103334096 LOC103342715 LOC103335640 LOC107881076 LOC103340034 LOC103331782 LOC103333275 LOC103326356 LOC103340045 LOC103337022 LOC103337879 LOC107880263 LOC103320625 LOC103324944 LOC103322880 LOC103335744 LOC103325146 LOC103338512 LOC103323223 LOC103333539
LOC103333878 LOC103330596 LOC103338152 LOC103335508 LOC103322949 LOC103327031 LOC103337822 LOC103337977 LOC103329590 LOC103330758 LOC103334456 LOC103342418 LOC103330932 LOC103328884 LOC103329387 LOC103338786 LOC103324823 LOC103337503 LOC103325163 LOC103333540 LOC103334460 LOC103344047 LOC103340080 LOC103333204 LOC103335219
LOC103339085 LOC103341116 LOC103343470 LOC103325311 LOC103332418 LOC103329023 LOC103326360 LOC103335754 LOC103322054 LOC103338922 LOC103320792 LOC107881356 LOC103321560 LOC103343380 LOC103320751 LOC103335607 LOC103344386 LOC103340460 LOC103324103 LOC103340659 LOC103320776 LOC103328422 LOC103338115 LOC103318550 LOC103339654
LOC103328727 LOC103335317 LOC103340007 LOC103320527 LOC103334857 LOC103319888 LOC103335556 LOC103335093 LOC103337429 LOC103336848 LOC103334571 LOC103342912 LOC103338317 LOC107880098 LOC103333209 LOC103321853 LOC103326595 LOC103323328 LOC103343259 LOC103338187 LOC103339993 LOC103330327 LOC103336620 LOC103338877 LOC103321082
LOC103327849 LOC103321800 LOC103339916 LOC103331685 LOC103323852 LOC103320126 LOC103335795 LOC103338616 ETR1 LOC103330056 LOC103335470 LOC103325946 LOC103338111 LOC103326325 LOC103338098 LOC103327360 LOC103319954 LOC103333450 LOC103328947 LOC103327844 LOC103327229 LOC103343530 LOC103327078 LOC107880777 LOC103336139
LOC103339112 LOC103337724 LOC103334400 LOC103320078 LOC103334457 LOC103320807 LOC103320060 LOC103330636 LOC103320041 LOC103322351 TRNAL-AAG LOC103323175 LOC103326443 LOC103335471 LOC103323960 LOC107880541 LOC103344673 LOC107881323
